beta-Alanine metabolism - Pandoraea sputorum
KEGG pathway pspu00410
Organism: Pandoraea sputorum (Prokaryotes > Bacteria > Betaproteobacteria > Pandoraea)
Projected from a reference pathway through KEGG orthologs, so not all of it need apply to this organism.
Only part of this genome's gene assignments is listed here.
Class: Metabolism > Metabolism of other amino acids

Reactions
  Propenoyl-CoA <=> 3-Hydroxypropionyl-CoA. 3-Hydroxypropionyl-CoA <=> Propenoyl-CoA + H2O (R03045, EC 4.2.1.17). Catalysed by enoyl-CoA hydratase: NA29_01485.
  3-Oxopropanoate => Acetyl-CoA. 3-Oxopropanoate + CoA + NAD+ <=> Acetyl-CoA + CO2 + NADH + H+ (R00705, EC 1.2.1.18, 1.2.1.27). Catalysed by malonate-semialdehyde dehydrogenase (acetylating) / methylmalonate-semialdehyde dehydrogenase: NA29_00300, NA29_04095, NA29_05785.
  3-Oxopropanoate => Acetyl-CoA. 3-Oxopropanoate + CoA + NADP+ <=> Acetyl-CoA + CO2 + NADPH + H+ (R00706, EC 1.2.1.18). Catalysed by malonate-semialdehyde dehydrogenase (acetylating) / methylmalonate-semialdehyde dehydrogenase: NA29_00300, NA29_04095, NA29_05785.
  3-Oxopropanoate <=> beta-Alanine. L-Alanine + 3-Oxopropanoate <=> Pyruvate + beta-Alanine (R00907, EC 2.6.1.18). Catalysed by beta-alanine--pyruvate transaminase: NA29_05780.
  beta-Alanine <=> 3-Oxopropanoate. beta-Alanine + 2-Oxoglutarate <=> 3-Oxopropanoate + L-Glutamate (R00908, EC 2.6.1.19). Catalysed by 4-aminobutyrate aminotransferase / (S)-3-amino-2-methylpropionate transaminase / 5-aminovalerate transaminase: NA29_11755.
  beta-Alanine => Pantothenate. ATP + (R)-Pantoate + beta-Alanine <=> AMP + Diphosphate + Pantothenate (R02473, EC 6.3.2.1). Catalysed by pantoate--beta-alanine ligase: NA29_21760.
  L-Aspartate => beta-Alanine. L-Aspartate <=> beta-Alanine + CO2 (R00489, EC 4.1.1.11). Catalysed by aspartate 1-decarboxylase: NA29_21765.
  Malonyl-CoA => Acetyl-CoA. Malonyl-CoA <=> Acetyl-CoA + CO2 (R00233, EC 4.1.1.9). Catalysed by malonyl-CoA decarboxylase: NA29_22005.
  3-Aminopropanal => beta-Alanine. 3-Aminopropanal + NAD+ + H2O <=> beta-Alanine + NADH + H+ (R00904, EC 1.2.1.3). Catalysed by aldehyde dehydrogenase (NAD+): NA29_10805, NA29_17045, NA29_21645.
  4-Aminobutyraldehyde => 4-Aminobutanoate. 4-Aminobutyraldehyde + NAD+ + H2O <=> 4-Aminobutanoate + NADH + H+ (R02549, EC 1.2.1.3). Catalysed by aldehyde dehydrogenase (NAD+): NA29_10805, NA29_17045, NA29_21645.
